One subsystem of Minicystis-rosea (paromita98/RECONSTRUCTION-OF-GENOME-SCALE-METABOLIC-MODEL), a genome-scale metabolic model of Minicystis rosea: 57 reactions and 11 genes.

1. 2,5-dioxopentanoate:NADP+ 5-oxidoreductase, EC 1.2.1.3, 1.1.1.70
   H2O + NADP + 2,5-Dioxopentanoate <=> 2 H+ + 2-Oxoglutarate + NADPH  (cytosol)
   Genes: NZ_CP016211_1_13020387_13018873 or NZ_CP016211_1_14442815_14441388 or NZ_CP016211_1_15517313_15515907 or NZ_CP016211_1_2847230_2848525 or NZ_CP016211_1_6107594_6108952 or NZ_CP016211_1_6728941_6727532

2. Formyl-CoA hydrolase, EC 3.1.2.10
   H2O + Formyl-CoA => 2 H+ + CoA + Formate  (cytosol)

3. Acetaldehyde:NAD+ oxidoreductase, EC 1.2.1.3, 1.1.1.70
   H2O + NAD + Acetaldehyde => 2 H+ + NADH + Acetate  (cytosol)
   Genes: NZ_CP016211_1_13020387_13018873 or NZ_CP016211_1_15517313_15515907 or NZ_CP016211_1_2847230_2848525 or NZ_CP016211_1_6107594_6108952 or NZ_CP016211_1_6728941_6727532

4. 3-aminopropanal:NAD+ oxidoreductase, EC 1.2.1.3, 1.1.1.70
   2 H+ + NADH + beta-Alanine <=> H2O + NAD + 3-Aminopropanal  (cytosol)
   Genes: NZ_CP016211_1_13020387_13018873 or NZ_CP016211_1_14442815_14441388 or NZ_CP016211_1_15517313_15515907 or NZ_CP016211_1_2847230_2848525 or NZ_CP016211_1_6107594_6108952 or NZ_CP016211_1_6728941_6727532

5. Butanoate:CoA ligase (AMP-forming), EC 6.2.1.3
   ATP + CoA + Butyrate => H+ + AMP + PPi + Butyryl-CoA  (cytosol)
   Genes: NZ_CP016211_1_3178765_3177107 or NZ_CP016211_1_8035428_8036978

6. Palmitate:CoA ligase (AMP-forming), EC 6.2.1.3
   ATP + CoA + Palmitate => H+ + AMP + PPi + Palmitoyl-CoA  (cytosol)
   Genes: NZ_CP016211_1_3178765_3177107 or NZ_CP016211_1_8035428_8036978

7. D-Glyceraldehyde:NAD+ oxidoreductase, EC 1.2.1.3, 1.1.1.70
   H2O + NAD + D-Glyceraldehyde => 2 H+ + NADH + Glycerate  (cytosol)
   Genes: NZ_CP016211_1_13020387_13018873 or NZ_CP016211_1_15517313_15515907 or NZ_CP016211_1_2847230_2848525 or NZ_CP016211_1_6107594_6108952 or NZ_CP016211_1_6728941_6727532

8. 4-Aminobutyraldehyde:NAD+ oxidoreductase, EC 1.2.1.3, 1.1.1.70
   H2O + NADP + 4-Aminobutanal => 2 H+ + NADPH + GABA  (cytosol)
   Genes: NZ_CP016211_1_13020387_13018873 or NZ_CP016211_1_15517313_15515907 or NZ_CP016211_1_2847230_2848525 or NZ_CP016211_1_6107594_6108952 or NZ_CP016211_1_6728941_6727532

9. 4-aminobutanal:NAD+ 1-oxidoreductase, EC 1.2.1.3, 1.1.1.70
   H2O + NAD + 4-Aminobutanal => 2 H+ + NADH + GABA  (cytosol)
   Genes: NZ_CP016211_1_13020387_13018873 or NZ_CP016211_1_14442815_14441388 or NZ_CP016211_1_15517313_15515907 or NZ_CP016211_1_2847230_2848525 or NZ_CP016211_1_6107594_6108952 or NZ_CP016211_1_6728941_6727532

10. Indole-3-acetaldehyde:NAD+ oxidoreductase, EC 1.2.1.3, 1.1.1.70
   H2O + NAD + Indoleacetaldehyde <=> 2 H+ + NADH + Indoleacetate  (cytosol)
   Genes: NZ_CP016211_1_13020387_13018873 or NZ_CP016211_1_15517313_15515907 or NZ_CP016211_1_2847230_2848525 or NZ_CP016211_1_6107594_6108952 or NZ_CP016211_1_6728941_6727532

11. 2-Propyn-1-al:NAD+ oxidoreductase, EC 1.2.1.3, 1.1.1.70
   H2O + NAD + 2-Propyn-1-al <=> 2 H+ + NADH + Propynoate  (cytosol)
   Genes: NZ_CP016211_1_13020387_13018873 or NZ_CP016211_1_15517313_15515907 or NZ_CP016211_1_2847230_2848525 or NZ_CP016211_1_6107594_6108952 or NZ_CP016211_1_6728941_6727532

12. D-Glucuronolactone:NAD+ oxidoreductase, EC 1.2.1.3, 1.1.1.70
   2 H2O + NAD + Glucurone => 3 H+ + NADH + D-Glucarate  (cytosol)
   Genes: NZ_CP016211_1_13020387_13018873 or NZ_CP016211_1_15517313_15515907 or NZ_CP016211_1_2847230_2848525 or NZ_CP016211_1_6107594_6108952 or NZ_CP016211_1_6728941_6727532

13. 4-Trimethylammoniobutanal:NAD+ 1-oxidoreductase, EC 1.2.1.3, 1.1.1.70
   H2O + NAD + 4-Trimethylammoniobutanal <=> 2 H+ + NADH + gamma-butyrobetaine  (cytosol)
   Genes: NZ_CP016211_1_13020387_13018873 or NZ_CP016211_1_14442815_14441388 or NZ_CP016211_1_15517310_15515874 or NZ_CP016211_1_2847230_2848525 or NZ_CP016211_1_3995196_3993784 or NZ_CP016211_1_6107579_6108919 or NZ_CP016211_1_6728941_6727532

14. 3,4-Dihydroxyphenylacetaldehyde:NAD+ oxidoreductase, EC 1.2.1.3, 1.1.1.70
   H2O + NAD + Protocatechuatealdehyde <=> 2 H+ + NADH + Homoprotocatechuate  (cytosol)
   Genes: NZ_CP016211_1_13020387_13018873 or NZ_CP016211_1_15517313_15515907 or NZ_CP016211_1_2847230_2848525 or NZ_CP016211_1_6107594_6108952 or NZ_CP016211_1_6728941_6727532

15. (S)-Methylmalonate semialdehyde:NAD+ oxidoreductase, EC 1.2.1.3, 1.1.1.70
   H2O + NAD + 3-Oxo-2-methylpropanoate <=> 2 H+ + NADH + Methylmalonate  (cytosol)
   Genes: NZ_CP016211_1_13020387_13018873 or NZ_CP016211_1_15517313_15515907 or NZ_CP016211_1_2847230_2848525 or NZ_CP016211_1_6107594_6108952 or NZ_CP016211_1_6728941_6727532

16. Imidazole acetaldehyde:NAD+ oxidoreductase, EC 1.2.1.3, 1.1.1.70
   H2O + NAD + Imidazole acetaldehyde <=> 2 H+ + NADH + 4-Imidazoleacetate  (cytosol)
   Genes: NZ_CP016211_1_13020387_13018873 or NZ_CP016211_1_15517313_15515907 or NZ_CP016211_1_2847230_2848525 or NZ_CP016211_1_6107594_6108952 or NZ_CP016211_1_6728941_6727532

17. 3alpha,7alpha-Dihydroxy-5beta-cholestan-26-al:NAD+ oxidoreductase, EC 1.2.1.3, 1.1.1.70
   H2O + NAD + 3alpha,7alpha-Dihydroxy-5beta-cholestan-26-al <=> 2 H+ + NADH + 3alpha,7alpha-Dihydroxy-5beta-cholestanate  (cytosol)
   Genes: NZ_CP016211_1_13020387_13018873 or NZ_CP016211_1_15517313_15515907 or NZ_CP016211_1_2847230_2848525 or NZ_CP016211_1_6107594_6108952 or NZ_CP016211_1_6728941_6727532

18. 3,4-Dihydroxymandelaldehyde:NAD+ oxidoreductase, EC 1.2.1.3, 1.1.1.70
   H2O + NAD + 3,4-Dihydroxymandelaldehyde <=> 2 H+ + NADH + Dihydroxymandelic acid  (cytosol)
   Genes: NZ_CP016211_1_13020387_13018873 or NZ_CP016211_1_15517313_15515907 or NZ_CP016211_1_2847230_2848525 or NZ_CP016211_1_6107594_6108952 or NZ_CP016211_1_6728941_6727532

19. 3-Methoxy-4-hydroxyphenylglycolaldehyde:NAD+ oxidoreductase, EC 1.2.1.3, 1.1.1.70
   H2O + NAD + 3-Methoxy-4-hydroxyphenylglycolaldehyde <=> 2 H+ + NADH + Vanillylmandelic acid  (cytosol)
   Genes: NZ_CP016211_1_13020387_13018873 or NZ_CP016211_1_15517313_15515907 or NZ_CP016211_1_2847230_2848525 or NZ_CP016211_1_6107594_6108952 or NZ_CP016211_1_6728941_6727532

20. 5-Hydroxyindoleacetaldehyde:NAD+ oxidoreductase, EC 1.2.1.3, 1.1.1.70
   H2O + NAD + 5-Hydroxyindoleacetaldehyde <=> 2 H+ + NADH + 5-Hydroxyindoleacetate  (cytosol)
   Genes: NZ_CP016211_1_13020387_13018873 or NZ_CP016211_1_15517313_15515907 or NZ_CP016211_1_2847230_2848525 or NZ_CP016211_1_6107594_6108952 or NZ_CP016211_1_6728941_6727532

21. N4-Acetylaminobutanal:NAD+ oxidoreductase, EC 1.2.1.3, 1.1.1.70
   H2O + NAD + N4-Acetylaminobutanal <=> 2 H+ + NADH + 4-Acetamidobutanoate  (cytosol)
   Genes: NZ_CP016211_1_13020387_13018873 or NZ_CP016211_1_15517313_15515907 or NZ_CP016211_1_2847230_2848525 or NZ_CP016211_1_6107594_6108952 or NZ_CP016211_1_6728941_6727532

22. Chloroacetaldehyde:NAD+ oxidoreductase, EC 1.2.1.3, 1.1.1.70
   H2O + NAD + 2-Chloroethanal <=> 2 H+ + NADH + Chloroacetic acid  (cytosol)
   Genes: NZ_CP016211_1_13020387_13018873 or NZ_CP016211_1_15517313_15515907 or NZ_CP016211_1_2847230_2848525 or NZ_CP016211_1_6107594_6108952 or NZ_CP016211_1_6728941_6727532

23. Aldehyde:NAD+ oxidoreductase, EC 1.2.1.3, 1.1.1.70
   H2O + NAD + Perillaldehyde <=> 2 H+ + NADH + Perillic acid  (cytosol)
   Genes: NZ_CP016211_1_13020387_13018873 or NZ_CP016211_1_15517313_15515907 or NZ_CP016211_1_2847230_2848525 or NZ_CP016211_1_6107594_6108952 or NZ_CP016211_1_6728941_6727532

24. FACOAL140(ISO), EC 6.2.1.3
   ATP + CoA + fa1 => AMP + PPi + fa1coa  (cytosol)
   Genes: NZ_CP016211_1_3178765_3177107 or NZ_CP016211_1_8035428_8036978

25. FACOAL150(anteiso), EC 6.2.1.3
   ATP + CoA + fa4 => AMP + PPi + fa4coa  (cytosol)
   Genes: NZ_CP016211_1_3178765_3177107 or NZ_CP016211_1_8035428_8036978

26. FACOAL150(ISO), EC 6.2.1.3
   ATP + CoA + fa3 => AMP + PPi + fa3coa  (cytosol)
   Genes: NZ_CP016211_1_3178765_3177107 or NZ_CP016211_1_8035428_8036978

27. FACOAL160(ISO), EC 6.2.1.3
   ATP + CoA + fa6 => AMP + PPi + fa6coa  (cytosol)
   Genes: NZ_CP016211_1_3178765_3177107 or NZ_CP016211_1_8035428_8036978

28. FACOAL170(anteiso), EC 6.2.1.3
   ATP + CoA + fa12 => AMP + PPi + fa12coa  (cytosol)
   Genes: NZ_CP016211_1_3178765_3177107 or NZ_CP016211_1_8035428_8036978

29. FACOAL170(ISO), EC 6.2.1.3
   ATP + CoA + fa11 => AMP + PPi + fa11coa  (cytosol)
   Genes: NZ_CP016211_1_3178765_3177107 or NZ_CP016211_1_8035428_8036978

30. acyl-coenzyme A ligase, EC 6.2.1.3
   ATP + CoA + Myristic acid => H+ + AMP + PPi + Myristoyl-CoA  (cytosol)
   Genes: NZ_CP016211_1_3178765_3177107 or NZ_CP016211_1_8035428_8036978

31. fatty-acid-CoA ligase (decanoate transport via vectoral Co-A coupling), EC 6.2.1.3
   ATP [cytosol] + CoA [cytosol] + H+ [extracellular space] + Decanoate [extracellular space] => 2 H+ [cytosol] + AMP [cytosol] + PPi [cytosol] + Decanoyl-CoA [cytosol]
   Genes: NZ_CP016211_1_3178765_3177107 or NZ_CP016211_1_8035428_8036978

32. fatty-acid-CoA ligase (dodecanoate transport via vectoral Co-A coupling), EC 6.2.1.3
   ATP [cytosol] + CoA [cytosol] + H+ [extracellular space] + ddca [extracellular space] => 2 H+ [cytosol] + AMP [cytosol] + PPi [cytosol] + Lauroyl-CoA [cytosol]
   Genes: NZ_CP016211_1_3178765_3177107 or NZ_CP016211_1_8035428_8036978

33. fatty-acid-CoA ligase (tetradecanoate transport via vectoral Co-A coupling), EC 6.2.1.3
   ATP [cytosol] + CoA [cytosol] + H+ [extracellular space] + Myristic acid [extracellular space] => 2 H+ [cytosol] + AMP [cytosol] + PPi [cytosol] + Myristoyl-CoA [cytosol]
   Genes: NZ_CP016211_1_3178765_3177107 or NZ_CP016211_1_8035428_8036978

34. fatty-acid-CoA ligase (tetradecenoate transport via vectoral Co-A coupling), EC 6.2.1.3
   ATP [cytosol] + CoA [cytosol] + H+ [extracellular space] + tetradecenoate [extracellular space] => H+ [cytosol] + AMP [cytosol] + PPi [cytosol] + Tetradecenoyl-CoA [cytosol]
   Genes: NZ_CP016211_1_3178765_3177107 or NZ_CP016211_1_8035428_8036978

35. fatty-acid-CoA ligase (hexadecanoate transport via vectoral Co-A coupling), EC 6.2.1.3
   ATP [cytosol] + CoA [cytosol] + H+ [extracellular space] + Palmitate [extracellular space] => 2 H+ [cytosol] + AMP [cytosol] + PPi [cytosol] + Palmitoyl-CoA [cytosol]
   Genes: NZ_CP016211_1_3178765_3177107 or NZ_CP016211_1_8035428_8036978

36. fatty-acid-CoA ligase (hexadecenoate transport via vectoral Co-A coupling), EC 6.2.1.3
   ATP [cytosol] + CoA [cytosol] + H+ [extracellular space] + hexadecenoate [extracellular space] => H+ [cytosol] + AMP [cytosol] + PPi [cytosol] + Hexadecenoyl-CoA [cytosol]
   Genes: NZ_CP016211_1_3178765_3177107 or NZ_CP016211_1_8035428_8036978

37. fatty-acid-CoA ligase (octadecanoate transport via vectoral Co-A coupling), EC 6.2.1.3
   ATP [cytosol] + CoA [cytosol] + H+ [extracellular space] + ocdca [extracellular space] => 2 H+ [cytosol] + AMP [cytosol] + PPi [cytosol] + strcoa [cytosol]
   Genes: NZ_CP016211_1_3178765_3177107 or NZ_CP016211_1_8035428_8036978

38. fatty-acid-CoA ligase (octadecenoate transport via vectoral Co-A coupling), EC 6.2.1.3
   ATP [cytosol] + CoA [cytosol] + H+ [extracellular space] + octadecenoate [extracellular space] => H+ [cytosol] + AMP [cytosol] + PPi [cytosol] + Octadecenoyl-CoA [cytosol]
   Genes: NZ_CP016211_1_3178765_3177107 or NZ_CP016211_1_8035428_8036978

39. fatty-acid-CoA ligase (hexanoate transport via vectoral Co-A coupling), EC 6.2.1.3
   ATP [cytosol] + CoA [cytosol] + H+ [extracellular space] + Hexanoate [extracellular space] => 2 H+ [cytosol] + AMP [cytosol] + PPi [cytosol] + Hexanoyl-CoA [cytosol]
   Genes: NZ_CP016211_1_3178765_3177107 or NZ_CP016211_1_8035428_8036978

40. fatty-acid-CoA ligase (octanoate transport via vectoral Co-A coupling), EC 6.2.1.3
   ATP [cytosol] + CoA [cytosol] + H+ [extracellular space] + octanoate [extracellular space] => 2 H+ [cytosol] + AMP [cytosol] + PPi [cytosol] + Octanoyl-CoA [cytosol]
   Genes: NZ_CP016211_1_3178765_3177107 or NZ_CP016211_1_8035428_8036978

41. fatty-acid--CoA ligase (octadecynoate), EC 6.2.1.3
   ATP + CoA + octadecynoate => AMP + PPi + Octadecynoyl-CoA  (cytosol)
   Genes: NZ_CP016211_1_3178765_3177107 or NZ_CP016211_1_8035428_8036978

42. acyl-coenzyme A ligase, EC 6.2.1.3
   ATP + CoA + ocdca => H+ + AMP + PPi + strcoa  (cytosol)
   Genes: NZ_CP016211_1_3178765_3177107 or NZ_CP016211_1_8035428_8036978

43. acyl-coenzyme A ligase, EC 6.2.1.3
   ATP + CoA + ddca => H+ + AMP + PPi + Lauroyl-CoA  (cytosol)
   Genes: NZ_CP016211_1_3178765_3177107 or NZ_CP016211_1_8035428_8036978

44. fatty-acid--CoA ligase (decanoate), peroxisomal, EC 6.2.1.3
   ATP + CoA + Decanoate => H+ + AMP + PPi + Decanoyl-CoA  (cytosol)
   Genes: NZ_CP016211_1_3178765_3177107 or NZ_CP016211_1_8035428_8036978

45. 1-octanal dehydrogenase (NAD+), EC 1.2.1.3, 1.1.1.70
   H2O + NAD + octanal <=> 2 H+ + NADH + octanoate  (cytosol)
   Genes: NZ_CP016211_1_13020387_13018873 or NZ_CP016211_1_15517313_15515907 or NZ_CP016211_1_2847230_2848525 or NZ_CP016211_1_6107594_6108952 or NZ_CP016211_1_6728941_6727532

46. octanoyl-CoA ligase, EC 6.2.1.3
   ATP + CoA + octanoate => H+ + AMP + PPi + Octanoyl-CoA  (cytosol)
   Genes: NZ_CP016211_1_3178765_3177107 or NZ_CP016211_1_8035428_8036978

47. fatty aldehyde dehydrogenase, EC 1.2.1.3, 1.1.1.70
   H2O + NAD + 1-Octanal <=> 2 H+ + NADH + octanoate  (cytosol)
   Genes: NZ_CP016211_1_13020387_13018873 or NZ_CP016211_1_15517313_15515907 or NZ_CP016211_1_2847230_2848525 or NZ_CP016211_1_6107594_6108952 or NZ_CP016211_1_6728941_6727532

48. fatty-acid--CoA ligase (Iso-C16:1), EC 6.2.1.3
   ATP + CoA + Fatty acid (Iso-C16:1) <=> H+ + AMP + PPi + Iso-C16:1 CoA  (cytosol)
   Genes: NZ_CP016211_1_3178765_3177107 or NZ_CP016211_1_8035428_8036978

49. fatty-acid--CoA ligase (anteiso-C17:1), EC 6.2.1.3
   ATP + CoA + Fatty acid (Anteiso-C17:1) <=> H+ + AMP + PPi + Anteiso-C17:1 CoA  (cytosol)
   Genes: NZ_CP016211_1_3178765_3177107 or NZ_CP016211_1_8035428_8036978

50. fatty-acid--CoA ligase (Iso-C17:1), EC 6.2.1.3
   ATP + CoA + Fatty acid (Iso-C17:1) <=> H+ + AMP + PPi + Iso-C17:1 CoA  (cytosol)
   Genes: NZ_CP016211_1_3178765_3177107 or NZ_CP016211_1_8035428_8036978

51. fatty-acid--CoA ligase (Iso-C14:0), EC 6.2.1.3
   ATP + CoA + fa1 => AMP + PPi + Iso-C14:0 CoA  (cytosol)
   Genes: NZ_CP016211_1_3178765_3177107 or NZ_CP016211_1_8035428_8036978

52. fatty-acid--CoA ligase (anteiso-C15:0), EC 6.2.1.3
   ATP + CoA + fa4 => AMP + PPi + Anteiso-C15:0 CoA  (cytosol)
   Genes: NZ_CP016211_1_3178765_3177107 or NZ_CP016211_1_8035428_8036978

53. fatty-acid--CoA ligase (Iso-C15:0), EC 6.2.1.3
   ATP + CoA + fa3 => AMP + PPi + Iso-C15:0 CoA  (cytosol)
   Genes: NZ_CP016211_1_3178765_3177107 or NZ_CP016211_1_8035428_8036978

54. fatty-acid--CoA ligase (Iso-C16:0), EC 6.2.1.3
   ATP + CoA + fa6 => AMP + PPi + Iso-C16:0 CoA  (cytosol)
   Genes: NZ_CP016211_1_3178765_3177107 or NZ_CP016211_1_8035428_8036978

55. fatty-acid--CoA ligase (Iso-C17:0), EC 6.2.1.3
   ATP + CoA + fa11 => AMP + PPi + Iso-C17:0 CoA  (cytosol)
   Genes: NZ_CP016211_1_3178765_3177107 or NZ_CP016211_1_8035428_8036978

56. acyl coa transferase (c18:1(c9)), EC 6.2.1.3
   ATP + CoA + Oleate => H+ + AMP + PPi + cis-octadec-9-enoyl-coa  (cytosol)
   Genes: NZ_CP016211_1_3178765_3177107 or NZ_CP016211_1_8035428_8036978

57. 3-Butyn-1-al:NAD+ oxidoreductase, EC 1.2.1.3, 1.1.1.70
   H2O + NAD + 3-Butyn-1-al <=> 2 H+ + NADH + 3-Butynoate  (cytosol)
   Genes: NZ_CP016211_1_13020387_13018873 or NZ_CP016211_1_15517313_15515907 or NZ_CP016211_1_2847230_2848525 or NZ_CP016211_1_6107594_6108952 or NZ_CP016211_1_6728941_6727532

Subsystem: ceramide degradation by alpha-oxidation